Amino sugar and nucleotide sugar metabolism in Flavobacterium frigidarium
Subsystem of Flavobacterium_frigidarium_A3_bc50__testmultiplegenomes.RAST.fbamodel (TheMEMOLab/SalmonMicrobialGenomeAtlas_SMGA), a genome-scale metabolic model of Flavobacterium frigidarium. It holds 9 reactions and 9 genes.
The model file names no subsystems; reactions are grouped by the subsystem or pathway that their identifiers have in BiGG, VMH, KEGG or MetaCyc, so a group may be only a fragment of its pathway.

1. N acetylmuramate 6 phosphate hydro lyase N acetyl D glucosamine 6 phosphate forming, EC 4.2.1.126
   H2O + MurNAc 6-phosphate <=> H+ + D-Lactate + N-Acetyl-D-glucosamine 6-phosphate  (cytosol_0)
   Genes: Flavobacterium_frigidarium_A3_bc50__testmultiplegenomes.RAST.CDS.1105

2. UDP-N-acetylmuramate:NADP+ oxidoreductase, EC 1.1.1.158, 1.3.1.98
   NADP + UDP-MurNAc <=> NADPH + H+ + UDP-N-acetylglucosamine enolpyruvate  (cytosol_0)
   Genes: Flavobacterium_frigidarium_A3_bc50__testmultiplegenomes.RAST.CDS.869

3. chitobiose N acetylglucosaminohydrolase, EC 3.2.1.52
   H2O + Chitobiose => 2 N-Acetyl-D-glucosamine  (cytosol_0)
   Genes: Flavobacterium_frigidarium_A3_bc50__testmultiplegenomes.RAST.CDS.2437 or Flavobacterium_frigidarium_A3_bc50__testmultiplegenomes.RAST.CDS.1274

4. D-Glucosamine 1-phosphate 1,6-phosphomutase, EC 5.4.2.10
   D-Glucosamine1-phosphate <=> D-Glucosamine phosphate  (cytosol_0)
   Genes: Flavobacterium_frigidarium_A3_bc50__testmultiplegenomes.RAST.CDS.1745 or Flavobacterium_frigidarium_A3_bc50__testmultiplegenomes.RAST.CDS.1601

5. D glucosamine 6 phosphate aminohydrolase ketol isomerizing, EC 3.5.99.6
   H2O + D-Glucosamine phosphate => NH3 + D-fructose-6-phosphate  (cytosol_0)
   Genes: Flavobacterium_frigidarium_A3_bc50__testmultiplegenomes.RAST.CDS.1602

6. Acetyl-CoA:D-glucosamine-1-phosphate N-acetyltransferase, EC 2.3.1.157
   Acetyl-CoA + D-Glucosamine1-phosphate => N-Acetyl-D-glucosamine1-phosphate + H+ + CoA  (cytosol_0)
   Genes: unknown gene

7. UTP:N-acetyl-alpha-D-glucosamine-1-phosphate uridylyltransferase, EC 2.7.7.23
   N-Acetyl-D-glucosamine1-phosphate + UTP => PPi + UDP-N-acetylglucosamine  (cytosol_0)
   Genes: unknown gene

8. Phosphoenolpyruvate UDP N acetyl D glucosamine 1 carboxyvinyl transferase, EC 2.5.1.7
   UDP-N-acetylglucosamine + Phosphoenolpyruvate => Phosphate + UDP-N-acetylglucosamine enolpyruvate  (cytosol_0)
   Genes: Flavobacterium_frigidarium_A3_bc50__testmultiplegenomes.RAST.CDS.908

9. UDP-N-acetyl-D-glucosamine:NAD+ 6-oxidoreductase, EC 1.1.1.136
   H2O + 2 NAD + UDP-N-acetylglucosamine <=> 2 NADH + 3 H+ + UDP-N-acetyl-D-glucosaminouronate  (cytosol_0)
   Genes: Flavobacterium_frigidarium_A3_bc50__testmultiplegenomes.RAST.CDS.763